Alpha-ribazole biosynthesis in Pseudodesulfovibrio senegalensis

Class: Nucleoside biosynthesis. Proteins placed by automatic annotation (unreviewed entries).

Sub-pathway: alpha-ribazole from 5,6-dimethylbenzimidazole
Step 1 of 2: nicotinate-nucleotide--dimethylbenzimidazole phosphoribosyltransferase (EC 2.4.2.21). Genes: cobT (F8A88_00555, A0A6N6N4Y3)
  5,6-dimethylbenzimidazole + nicotinate beta-D-ribonucleotide = alpha-ribazole 5'-phosphate + nicotinate + H(+) [RHEA:11196]
